Carbohydrate-active enzymes of one genome, by CAZy family (locus or protein name [GenBank protein]).
Glycoside Hydrolases (GH) in 81 proteins; GlycosylTransferases (GT) in 67 proteins; Polysaccharide Lyases (PL) in 2 proteins; Carbohydrate Esterases (CE) in 7 proteins; Auxiliary Activitys (AA) in 3 proteins; Carbohydrate-Binding Modules (CBM) in 33 proteins

GH1
  RI138_18335 [WNF28633.1]
  RI138_24850 [WNF29800.1]
  RI138_10315 [WNF27200.1]
  RI138_27510 [WNF30272.1]
GH3
  RI138_15495 [WNF28122.1]
  RI138_10000 [WNF27146.1]
  RI138_23230 [WNF29503.1]
  RI138_08450 [WNF26866.1]
  RI138_18790 [WNF28710.1]
GH4
  RI138_09545 [WNF27061.1]
  RI138_29120 [WNF30560.1]
GH5
  RI138_27940 [WNF30350.1]
  RI138_23425 [WNF29534.1]
GH6
  RI138_24120 [WNF29664.1]
  RI138_03645 [WNF25969.1]
  RI138_10500 [WNF31221.1]
GH13
  RI138_27545 (TreY) [WNF30279.1]
  RI138_24270 [WNF29693.1]
  RI138_24265 (TreS) [WNF29692.1]
  RI138_07510 [WNF26697.1]
GH13+CBM20
  RI138_07500 [WNF26695.1]
GH13+CBM41+CBM41+CBM48+GH13
  RI138_07495 (PulA) [WNF26694.1]
GH15
  RI138_02635 [WNF25783.1]
  RI138_05605 [WNF26333.1]
  RI138_05310 [WNF31176.1]
GH16+CBM13
  RI138_00210 [WNF25345.1]
GH18
  RI138_01190 [WNF25528.1]
  RI138_03475 [WNF25938.1]
GH18+CBM5
  RI138_03625 [WNF25965.1]
GH20
  RI138_20875 [WNF29082.1]
  RI138_11010 [WNF27324.1]
GH23
  RI138_17595 [WNF28501.1]
GH25
  RI138_09855 [WNF27118.1]
GH29
  RI138_27515 (fragment) [WNF30273.1]
GH31
  RI138_03320 [WNF25907.1]
GH31+CBM51
  RI138_04720 [WNF26171.1]
GH35
  RI138_06430 [WNF26490.1]
GH38
  RI138_27830 [WNF30329.1]
GH64
  RI138_24945 [WNF31412.1]
GH65+CBM32
  RI138_22410 [WNF29356.1]
GH75
  RI138_28280 [WNF30410.1]
GH77
  RI138_09500 (MalQ) [WNF27053.1]
GH81
  RI138_18355 [WNF31321.1]
GH84+CBM32
  RI138_09510 [WNF27055.1]
GH101+CBM51
  RI138_24950 [WNF29817.1]
GH109
  RI138_02585 [WNF25773.1]
GH114
  RI138_00580 [WNF25416.1]
  RI138_26990 [WNF31438.1]
GH135
  RI138_26995 [WNF30183.1]
GH136
  RI138_29635 [WNF31474.1]
GH154
  RI138_29795 [WNF30681.1]
GH171
  RI138_04940 [WNF26212.1]
GH176
  RI138_26155 [WNF30032.1]
GH178
  RI138_07965 [WNF26780.1]
GH184
  RI138_26680 [WNF30129.1]
  RI138_24940 [WNF29816.1]
  RI138_22670 [WNF29400.1]
GHnc
  RI138_05450 [WNF26304.1]
  RI138_29265 [WNF30588.1]
  RI138_30290 [WNF30773.1]
  RI138_00735 [WNF25442.1]
  RI138_06300 [WNF26467.1]
  RI138_01305 [WNF25549.1]
  RI138_30710 [WNF30854.1]
  RI138_27905 [WNF30343.1]
  RI138_12125 [WNF31246.1]
  RI138_11715 [WNF31240.1]
GHnc+CBM50
  RI138_11820 [WNF27467.1]
  RI138_11815 [WNF27466.1]
GT1
  RI138_27585 (MgT) [WNF30285.1]
  RI138_22170 [WNF29310.1]
GT2
  RI138_11205 [WNF27360.1]
  RI138_11220 [WNF27363.1]
  RI138_11500 [WNF27412.1]
  RI138_15575 [WNF28137.1]
  RI138_09160 [WNF26991.1]
  RI138_22460 [WNF29364.1]
  RI138_20960 [WNF29096.1]
  RI138_29650 [WNF30660.1]
  RI138_15430 [WNF28109.1]
  RI138_26925 [WNF30171.1]
  RI138_11240 [WNF27366.1]
  RI138_23185 [WNF29496.1]
  RI138_09225 [WNF27004.1]
  RI138_23160 [WNF29491.1]
  RI138_20600 [WNF29033.1]
  RI138_10490 [WNF27231.1]
  RI138_17350 [WNF28461.1]
  RI138_24030 [WNF29646.1]
  RI138_01670 [WNF25617.1]
  RI138_03445 [WNF25932.1]
  RI138_00165 [WNF25339.1]
  RI138_10195 [WNF27180.1]
GT2+GT2
  RI138_27215 [WNF30221.1]
GT4
  RI138_09230 [WNF27005.1]
  RI138_25410 [WNF29898.1]
  RI138_16620 [WNF28330.1]
  RI138_26900 [WNF30167.1]
  RI138_11210 [WNF27361.1]
  RI138_30745 [WNF30861.1]
  RI138_05320 [WNF26281.1]
  RI138_27020 (PelF) [WNF30188.1]
  RI138_17940 (MshA) [WNF28562.1]
  RI138_02080 [WNF25692.1]
  RI138_30770 [WNF30866.1]
  RI138_26920 [WNF30170.1]
  RI138_07975 [WNF26782.1]
  RI138_05205 [WNF26261.1]
  RI138_22845 [WNF29434.1]
  RI138_07095 [WNF26618.1]
  RI138_03975 [WNF26032.1]
GT8
  RI138_20950 [WNF29094.1]
  RI138_17360 (fragment) [WNF28463.1]
GT20
  RI138_18230 [WNF28614.1]
GT28
  RI138_06845 (MurG) [WNF26569.1]
  RI138_24160 [WNF29672.1]
GT35
  RI138_24275 (GlgP) [WNF29694.1]
GT39
  RI138_12170 [WNF27531.1]
GT51
  RI138_10725 [WNF27271.1]
  RI138_21935 [WNF29269.1]
  RI138_14135 [WNF27871.1]
  RI138_16030 [WNF28221.1]
GT81
  RI138_18235 [WNF31320.1]
GT87
  RI138_08075 [WNF26799.1]
GT119
  RI138_09270 (RodA) [WNF27013.1]
  RI138_06850 (FtsW) [WNF26570.1]
  RI138_16305 [WNF28273.1]
GTnc
  RI138_17335 [WNF28459.1]
  RI138_15475 [WNF28118.1]
  RI138_11440 [WNF27400.1]
  RI138_21840 [WNF29252.1]
  RI138_07800 [WNF26753.1]
  RI138_11215 [WNF27362.1]
  RI138_30575 [WNF30827.1]
  RI138_29505 [WNF31473.1]
PL8
  RI138_31555 [WNF31014.1]
PL31
  RI138_06270 [WNF26461.1]
CE4
  RI138_30415 [WNF30795.1]
  RI138_23495 [WNF31398.1]
CE4+GT2
  RI138_11110 [WNF27343.1]
CE9
  RI138_18205 (NagA) [WNF28609.1]
CE12
  RI138_27220 [WNF30222.1]
CE14
  RI138_21460 (McA) [WNF29186.1]
  RI138_22590 (MshB) [WNF29386.1]
AA10
  RI138_05085 [WNF26238.1]
  RI138_01270 [WNF25542.1]
  RI138_10470 [WNF27228.1]
CBM2+GH18
  RI138_23870 [WNF29615.1]
  RI138_10335 [WNF27204.1]
CBM5+GH19
  RI138_14290 [WNF27899.1]
CBM6
  RI138_28795 [WNF30500.1]
CBM11+GH3
  RI138_24855 [WNF29801.1]
CBM12
  RI138_13575 [WNF27770.1]
  RI138_13580 [WNF27771.1]
CBM13
  RI138_28725 [WNF30487.1]
  RI138_21960 [WNF29274.1]
  RI138_27130 [WNF30205.1]
CBM16+GH18
  RI138_21735 [WNF29236.1]
  RI138_25510 [WNF29918.1]
CBM35
  RI138_18195 [WNF28608.1]
CBM48+GH13
  RI138_24295 (GlgX) [WNF29698.1]
  RI138_27550 (GlgX) [WNF30280.1]
  RI138_24255 (GlgB) [WNF29690.1]
  RI138_27505 (TreZ) [WNF31445.1]
CBM50
  RI138_29575 [WNF30646.1]
  RI138_24370 [WNF29711.1]
CBM50+GHnc
  RI138_30955 [WNF30901.1]
CBMnc
  RI138_26940 [WNF30174.1]
CBMnc+GH92
  RI138_27145 [WNF30207.1]

Name of this entry: Streptomyces durocortorensis C11-1.